A KEGG organism pathway
Organism: Citrobacter enshiensis (Prokaryotes > Bacteria > Enterobacteria > Citrobacter)
Projected from a reference pathway through KEGG orthologs, so not all of it need apply to this organism.

## Reactions
sn-Glycerol 3-phosphate => 1-Acyl-sn-glycerol 3-phosphate. sn-Glycerol 3-phosphate + Acyl-CoA <=> 1-Acyl-sn-glycerol 3-phosphate + CoA (R00851, EC 2.3.1.15). Catalysed by glycerol-3-phosphate O-acyltransferase: plsB (P2W74_21545).
1-Acyl-sn-glycerol 3-phosphate => Phosphatidate. Phosphatidate + CoA <=> 1-Acyl-sn-glycerol 3-phosphate + Acyl-CoA (R02241, EC 2.3.1.51). Catalysed by 1-acyl-sn-glycerol-3-phosphate acyltransferase: plsC (P2W74_03445).
Glycerol => sn-Glycerol 3-phosphate. ATP + Glycerol <=> ADP + sn-Glycerol 3-phosphate (R00847, EC 2.7.1.30). Catalysed by glycerol kinase: P2W74_01040, glpK (P2W74_22150).
Acyl phosphate + sn-Glycerol 3-phosphate => 1-Acyl-sn-glycerol 3-phosphate. Acyl phosphate + sn-Glycerol 3-phosphate <=> 1-Acyl-sn-glycerol 3-phosphate + Orthophosphate (R12241, EC 2.3.1.275). Catalysed by acyl phosphate:glycerol-3-phosphate acyltransferase: plsY (P2W74_03250).
1,2-Diacyl-sn-glycerol => Phosphatidate. ATP + 1,2-Diacyl-sn-glycerol <=> ADP + Phosphatidate (R02240, EC 2.7.1.107). Catalysed by diacylglycerol kinase (ATP): P2W74_21540.
Digalactosyl-diacylglycerol => 1,2-Diacyl-3-beta-D-galactosyl-sn-glycerol. Digalactosyl-diacylglycerol + H2O <=> 1,2-Diacyl-3-beta-D-galactosyl-sn-glycerol + D-Galactose (R04470, EC 3.2.1.22). Catalysed by alpha-galactosidase: P2W74_06140, P2W74_18930.
Glycerol <=> Glycerone. Glycerol + NAD+ <=> Glycerone + NADH + H+ (R01034, EC 1.1.1.6). Catalysed by glycerol dehydrogenase: P2W74_01370, P2W74_22010.
Glycerone => Glycerone phosphate. Phosphoenolpyruvate + Glycerone <=> Pyruvate + Glycerone phosphate (R01012, EC 2.7.1.121). Catalysed by phosphoenolpyruvate---glycerone phosphotransferase subunit DhaK: dhaK (P2W74_13580); phosphoenolpyruvate---glycerone phosphotransferase subunit DhaL: dhaL (P2W74_13585); phosphoenolpyruvate---glycerone phosphotransferase subunit DhaM: dhaM (P2W74_13590).
D-Glycerate => 2-Phospho-D-glycerate. D-Glycerate + ATP <=> 2-Phospho-D-glycerate + ADP (R08572, EC 2.7.1.165). Catalysed by glycerate 2-kinase: P2W74_04605.
Acyl-[acyl-carrier protein] => Acyl phosphate. Acyl-[acyl-carrier protein] + Orthophosphate <=> Acyl phosphate + Acyl-carrier protein (R12240, EC 2.3.1.274). Catalysed by phosphate acyltransferase: plsX (P2W74_14120).

This pathway is Glycerolipid metabolism - Citrobacter enshiensis.
KEGG pathway cens00561
Class: Metabolism > Lipid metabolism
